# Arginine biosynthesis - Arvicanthis niloticus (African grass rat)
KEGG pathway anu00220
Organism: Arvicanthis niloticus (African grass rat) (Eukaryotes > Animals > Mammals > Rodents)
Genes are placed on KEGG's reference pathway by orthology. The organism may not use every step.
Class: Metabolism > Amino acid metabolism

## Urea cycle (module M00029, complete in this genome)
1. Ammonia => Carbamoyl phosphate. 2 ATP + Ammonia + CO2 + H2O <=> 2 ADP + Orthophosphate + Carbamoyl phosphate (R00149, EC 6.3.4.16). Catalysed by carbamoyl-phosphate synthase (ammonia): Cps1 (117705509).
2. Carbamoyl phosphate + L-Ornithine => L-Citrulline. Carbamoyl phosphate + L-Ornithine <=> Orthophosphate + L-Citrulline (R01398, EC 2.1.3.3). Catalysed by ornithine carbamoyltransferase: Otc (117694650).
3. L-Citrulline + L-Aspartate => N-(L-Arginino)succinate. ATP + L-Citrulline + L-Aspartate <=> AMP + Diphosphate + N-(L-Arginino)succinate (R01954, EC 6.3.4.5). Catalysed by argininosuccinate synthase: Ass1 (117703403).
4. N-(L-Arginino)succinate => L-Arginine + Fumarate. N-(L-Arginino)succinate <=> Fumarate + L-Arginine (R01086, EC 4.3.2.1). Catalysed by argininosuccinate lyase: Asl (117698371), Asl (143437847).
5. L-Arginine => L-Ornithine + Urea. L-Arginine + H2O <=> L-Ornithine + Urea (R00551, EC 3.5.3.1). Catalysed by arginase: Arg2 (117697229), Arg1 (117700948), Arg2 (143437055), Arg1 (143440997).

## Ornithine-ammonia cycle (module M00978, partly present)
1. Ammonia => L-Glutamine. ATP + L-Glutamate + Ammonia <=> ADP + Orthophosphate + L-Glutamine (R00253, EC 6.3.1.2). Catalysed by glutamine synthetase: Glul (117716160).
2. L-Glutamine => Carbamoyl phosphate. 2 ATP + L-Glutamine + HCO3- + H2O <=> 2 ADP + Orthophosphate + L-Glutamate + Carbamoyl phosphate (R00575, EC 6.3.5.5). Catalysed by carbamoyl-phosphate synthase / aspartate carbamoyltransferase / dihydroorotase: Cad (117716943).
3. Carbamoyl phosphate => L-Citrulline. Reaction R01398 (Otc), as in step 2 of module M00029.
4. L-Citrulline => N-(L-Arginino)succinate. Reaction R01954 (Ass1), as in step 3 of module M00029.
5. N-(L-Arginino)succinate => L-Arginine. Reaction R01086 (Asl), as in step 4 of module M00029.
6. L-Arginine => CO2 + Ammonia. Reaction R13308. No gene is listed for this step.

## Further reactions
- L-Glutamate => N-Acetyl-L-glutamate. Acetyl-CoA + L-Glutamate <=> CoA + N-Acetyl-L-glutamate (R00259, EC 2.3.1.1). Catalysed by N-acetylglutamate synthase: Nags (117711497).
- N-Acetylornithine => L-Ornithine. N-Acetylornithine + H2O <=> Acetate + L-Ornithine (R00669, EC 3.5.1.14). Catalysed by aminoacylase: Acy1 (117693324).
- L-Glutamate <=> Ammonia. L-Glutamate + NAD+ + H2O <=> 2-Oxoglutarate + Ammonia + NADH + H+ (R00243, EC 1.4.1.3). Catalysed by glutamate dehydrogenase (NAD(P)+): Glud1 (117705225).
- L-Glutamate <=> Ammonia. L-Glutamate + NADP+ + H2O <=> 2-Oxoglutarate + Ammonia + NADPH + H+ (R00248, EC 1.4.1.3). Catalysed by glutamate dehydrogenase (NAD(P)+): Glud1.
- L-Arginine <=> L-Citrulline. 2 L-Arginine + 4 Oxygen + 3 NADPH + 3 H+ <=> 2 Nitric oxide + 2 L-Citrulline + 3 NADP+ + 4 H2O (R00557, EC 1.14.13.39). Catalysed by nitric-oxide synthase, brain: Nos1 (117697935), Nos1 (143437661); nitric-oxide synthase, inducible: Nos2 (117710677); nitric-oxide synthase, endothelial: Nos3 (117720753).
- L-Glutamine => Ammonia. L-Glutamine + H2O <=> L-Glutamate + Ammonia (R00256, EC 3.5.1.2, 6.3.5.5). Catalysed by glutaminase: Gls2 (117696352), Gls (117705852), Gls2 (143436349); carbamoyl-phosphate synthase / aspartate carbamoyltransferase / dihydroorotase: Cad.
- 2-Oxoglutarate => L-Glutamate. L-Alanine + 2-Oxoglutarate <=> Pyruvate + L-Glutamate (R00258, EC 2.6.1.2). Catalysed by alanine transaminase: Gpt (117718440), Gpt2 (117723282).
- 2-Oxoglutarate => L-Glutamate. L-Aspartate + 2-Oxoglutarate <=> Oxaloacetate + L-Glutamate (R00355, EC 2.6.1.1). Catalysed by aspartate aminotransferase, cytoplasmic: 117694632, Got1 (117718544), Got1l1 (117722008); aspartate aminotransferase, mitochondrial: Got2 (117723196).

## Modules complete in this genome
- Urea cycle (M00029)
- Arginine biosynthesis, ornithine => arginine (M00844)
